Oxidative phosphorylation in Moraxella lacunata

Class: Energy metabolism. Proteins placed by automatic annotation (unreviewed entries).

Member: cytochrome-c oxidase (EC 7.1.1.9). Genes: norB_2 (NCTC7911_01419, A0A378QGT6)
  4 Fe(II)-[cytochrome c] + O2 + 8 H(+)(in) = 4 Fe(III)-[cytochrome c] + 2 H2O + 4 H(+)(out) [RHEA:11436]
Other members. Genes: ccoP2 (NCTC7911_01416, A0A1V4GRR4)
